superpathway of L-isoleucine biosynthesis I

Organism: Brassica oleracea var. capitata
Source: Boleracea_capitataCyc enzyme list, placed on PMN pathways by enzyme name (computationally predicted pathway/genome database)

Reactions in order:
[L-aspartate biosynthesis]
1. oxaloacetate + L-glutamate <=> L-aspartate + 2-oxoglutarate (EC 2.6.1.1; ASPAMINOTRANS-RXN)
   enzyme: aspartate transaminase, encoded by Bol045837, Bol008287, Bol033385, Bol035125, Bol035895, Bol007100, Bol024711, Bol033662, Bol033758, Bol017360, Bol017945
[L-homoserine biosynthesis]
2. L-aspartate + ATP => L-aspartyl-4-phosphate + ADP (EC 2.7.2.4; ASPARTATEKIN-RXN)
   enzyme: aspartate kinase, encoded by Bol017812, Bol034268, Bol043446, Bol018233
3. L-aspartyl-4-phosphate + NADPH + H+ <=> L-aspartate 4-semialdehyde + phosphate + NADP+ (EC 1.2.1.11; ASPARTATE-SEMIALDEHYDE-DEHYDROGENASE-RXN)
   enzyme: aspartate-semialdehyde dehydrogenase, encoded by Bol029227, Bol031522, Bol038077
4. L-aspartate 4-semialdehyde + NAD(P)H + H+ => L-homoserine + NAD(P)+ (EC 1.1.1.3; HOMOSERDEHYDROG-RXN)
   enzyme: homoserine dehydrogenase, encoded by Bol017812, Bol035768
[L-threonine biosynthesis]
5. L-homoserine + ATP => H+ + O-phospho-L-homoserine + ADP (EC 2.7.1.39; HOMOSERKIN-RXN)
   enzyme: homoserine kinase, encoded by Bol017690, Bol023854
6. O-phospho-L-homoserine + H2O => phosphate + L-threonine (EC 4.2.3.1; THRESYN-RXN)
   enzyme: threonine synthase, encoded by Bol013019, Bol034853, Bol027737, Bol020943
[L-isoleucine biosynthesis I (from threonine)]
7. L-threonine => (Z)-2-aminobutenoate + H2O (RXN-15122)
   enzyme: threonine deaminase, encoded by Bol025145, Bol023108
8. (Z)-2-aminobutenoate => 2-iminobutanoate (RXN-15121; spontaneous)
9. 2-iminobutanoate + H2O => 2-oxobutanoate + ammonium (EC 3.5.99.10; RXN-15123; spontaneous)
   follows step 7
10. H+ + pyruvate + 2-oxobutanoate => (S)-2-aceto-2-hydroxybutanoate + CO2 (EC 2.2.1.6; ACETOOHBUTSYN-RXN)
   no enzyme is linked to this step in the database
   follows step 7
11. H+ + (S)-2-aceto-2-hydroxybutanoate + NADPH => (R)-2,3-dihydroxy-3-methylpentanoate + NADP+ (EC 1.1.1.86; ACETOOHBUTREDUCTOISOM-RXN)
   no enzyme is linked to this step in the database
12. (R)-2,3-dihydroxy-3-methylpentanoate => (3S)-3-methyl-2-oxopentanoate + H2O (EC 4.2.1.9; DIHYDROXYMETVALDEHYDRAT-RXN)
   no enzyme is linked to this step in the database
13. L-glutamate + (3S)-3-methyl-2-oxopentanoate => L-isoleucine + 2-oxoglutarate (EC 2.6.1.42; BRANCHED-CHAINAMINOTRANSFERILEU-RXN)
   no enzyme is linked to this step in the database

Genes (27): Bol045837, Bol008287, Bol033385, Bol035125, Bol035895, Bol007100, Bol024711, Bol033662, Bol033758, Bol017360, Bol017945, Bol017812, Bol034268, Bol043446, Bol018233, Bol029227, Bol031522, Bol038077, Bol035768, Bol017690, Bol023854, Bol013019, Bol034853, Bol027737, Bol020943, Bol025145, Bol023108

Identifier: PWY-3001
Pathway class: L-isoleucine Biosynthesis
Sub-pathways: L-isoleucine biosynthesis I (from threonine); L-threonine biosynthesis; L-homoserine biosynthesis; L-aspartate biosynthesis
Linked pathways: oxaloacetate -> TCA cycle I (prokaryotic)
Evidence in the reference record: computational

Summary (from the reference record of this pathway):
In AraCyc: This pathway has been computationally predicted to exist in Arabidopsis thaliana and has been filtered through a preliminary screen of human curation, during which it was assessed, based on various cues found in the literature (e.g.: chemical compounds found in Arabidopsis; mention of pathway/reactions), that the pathway might be relevant in Arabidopsis. Nevertheless, its existence in Arabidopsis requires to be experimentally ascertained. Further curation will ensue to confirm the first pass of validation.
